D-ribose degradation in Tenebrio molitor

Class: Carbohydrate metabolism. Proteins placed by automatic annotation (unreviewed entries).

Sub-pathway: D-ribose 5-phosphate from beta-D-ribopyranose
Step 2 of 2: ribokinase (EC 2.7.1.15). Genes: GEV33_011198 (A0A8J6HB78)
  D-ribose + ATP = D-ribose 5-phosphate + ADP + H(+) [RHEA:13697]
